Organism: Beta vulgaris subsp. vulgaris. Proteins placed by automatic annotation (unreviewed entries).

Sub-pathway: N(2)-acetyl-L-ornithine from L-glutamate
Step 3 of 4: N-acetyl-gamma-glutamyl-phosphate reductase (EC 1.2.1.38). Genes: BVRB_014940 (A0A0J8B4P4)
  N-acetyl-L-glutamate 5-semialdehyde + phosphate + NADP(+) = N-acetyl-L-glutamyl 5-phosphate + NADPH + H(+) [RHEA:21588]

Pathway: L-arginine biosynthesis (amino-acid biosynthesis) in Beta vulgaris subsp. vulgaris.
